Vesicle trafficking > multi-pathway trafficking regulation > vesicle tethering > RAB-GTPase activities > B-class RAB GTPase
Chenopodium quinoa, MapMan bin assignment (MapMan store resource 546)

Identifier: 22.5.2.1.2
Parent bin: Vesicle trafficking > multi-pathway trafficking regulation > vesicle tethering > RAB-GTPase activities

Genes assigned to this bin (2):
- aur62006179-ra
- aur62028528-ra
